EMBL GEMs Pseudorhodobacter antarcticus KCTC 23700: Pyruvate metabolism
Organism: Pseudorhodobacter antarcticus KCTC 23700
9 reactions and 9 genes.
The model file names no subsystems; reactions are grouped by the subsystem or pathway that their identifiers have in BiGG, VMH, KEGG or MetaCyc, so a group may be only a fragment of its pathway.

1. Acetate kinase, EC 2.7.2.15
   Acetate + ATP ⇌ Acetyl phosphate + ADP  (cytosol)
   Genes: WP_050521115.1

2. Phosphotransacetylase, EC 2.3.1.8
   Acetyl-CoA + Phosphate ⇌ Acetyl phosphate + CoA  (cytosol)
   Genes: WP_050519690.1

3. Acetyl-CoA synthetase, EC 6.2.1.1
   Acetate + ATP + CoA → Acetyl-CoA + AMP + Diphosphate  (cytosol)
   Genes: WP_050518214.1 or WP_050521148.1 or (WP_050518214.1 and WP_050518958.1)

4. Aldose reductase (acetol)
   Acetol + H+ + NADPH → (S)-Propane-1,2-diol + NADP+  (cytosol)

5. Lactate racemase, EC 5.1.2.1
   L-Lactate ⇌ D-Lactate  (cytosol)

6. D-Lactaldehyde NAD+ oxidoreductase (glutathione-formylating)
   Reduced glutathione + D-Lactaldehyde + NAD+ ⇌ H+ + (R)-S-Lactoylglutathione + NADH  (cytosol)
   Genes: WP_050518502.1

7. Oxaloacetate decarboxylase, EC 4.1.1.3
   H+ + Oxaloacetate → CO2 + Pyruvate  (cytosol)
   Genes: WP_050519063.1

8. Alcohol dehydrogenase  reverse rxn  acetaldehyde   ethanol, EC 1.1.1.71
   Acetaldehyde + H+ + NADH → Ethanol + NAD+  (cytosol)
   Genes: WP_050518340.1 or WP_050521046.1

9. Alcohol dehydrogenase (ethanol), EC 1.1.1.71
   Ethanol + NAD+ ⇌ Acetaldehyde + H+ + NADH  (cytosol)
   Genes: WP_050518340.1 or WP_050518502.1 or WP_050521046.1